One subsystem of AGORA2 Schlesneria paludicola DSM 18645, a genome-scale metabolic model of Schlesneria paludicola DSM 18645, version 2.01: 4 reactions and 3 genes.

1. Cytidine Deaminase, EC 3.5.4.5
   Cytidine + H2O + H+ => Ammonium + Uridine  (cytosol)
   Genes: g.24393.CDS.555

2. Deoxycytidine Deaminase, EC 3.5.4.5
   Deoxycytidine + H2O + H+ => Deoxyuridine + Ammonium  (cytosol)
   Genes: g.24393.CDS.555

3. DUTP Diphosphatase, EC 3.6.1.-, 3.6.1.23, 3.6.1.9
   dUTP + H2O => dUMP + H+ + Diphosphate  (cytosol)
   Genes: g.24393.CDS.6873

4. 5-Nucleotidase (dUMP), EC 3.1.3.5, 3.1.3.89
   dUMP + H2O => Deoxyuridine + phosphate  (cytosol)
   Genes: g.24393.CDS.5443

Subsystem: Pyrimidine catabolism